Organism: Mus musculus (translated from human by orthology)
Evidence: text mining, prediction, high-throughput screens or automatic expansion of pathway diagrams; not curated as such by hand

Text-mined or predicted regulation:
1. Transcription factors without a cited paper, each regulates transcription of [this gene product]: Arid2, E2f1, Tbp, Znf207, Znf639 [ReMap, DoRothEA confidence D]; Cebpa, E2f4, Ets1, Hnf4a, Stat1 [PAZAR, DoRothEA confidence D]; Ctcf [ARACNe-GTEx, PAZAR, DoRothEA confidence D]; Egr1 [PAZAR, ReMap, DoRothEA confidence B]; Jund [ENCODE-proximal]

Target: Wdr82
Identifier: Q8BFQ4
Protein name: WD repeat-containing protein 82